Lipopolysaccharide biosynthesis - Paraneptunicella aestuarii
KEGG pathway paew00540
Organism: Paraneptunicella aestuarii (Prokaryotes > Bacteria > other Gammaproteobacteria > Paraneptunicella)
Derived from the reference map by orthology, which does not show that the pathway is active here.
Class: Metabolism > Glycan biosynthesis and metabolism

Lipopolysaccharide (LPS) is the major component of the outer membrane of Gram-negative bacteria consisting of three domains: a hydrophobic anchor called lipid A, a non-repeating core oligosaccharide (OS) and a repetitive glycan polymer called O-antigen or O-polysaccharide (O-PS). The enzymes for the biosynthesis of lipid A are well conserved among Gram-negative bacterial species. The core OS connecting lipid A with O-antigen is divided into inner and outer parts. Five core types, K-12 and R1-R4, are identified in Escherichia coli, with the common inner part composed of Kdo (ketodeoxyoctulosonic acid) and Hep (heptose) residues and the outer part made of various sugar residues. O-antigen is the most variable part used for serotyping of pathogenic Escherichia coli, where about 170 types are known. All three domains are involved in toxicity, pathogenicity, antimicrobial resistance and other activities.

## KDO2-lipid A biosynthesis, Raetz pathway, LpxL-LpxM type (module M00060, partly present)
1) UDP-N-acetyl-alpha-D-glucosamine => UDP-3-O-(3-hydroxytetradecanoyl)-N-acetylglucosamine. (3R)-3-Hydroxytetradecanoyl-[acyl-carrier protein] + UDP-N-acetyl-alpha-D-glucosamine <=> Acyl-carrier protein + UDP-3-O-(3-hydroxytetradecanoyl)-N-acetylglucosamine (R04567, EC 2.3.1.129). Catalysed by UDP-N-acetylglucosamine acyltransferase: lpxA (KIH87_04990).
2) UDP-3-O-(3-hydroxytetradecanoyl)-N-acetylglucosamine => UDP-3-O-(3-hydroxytetradecanoyl)-D-glucosamine. UDP-3-O-(3-hydroxytetradecanoyl)-N-acetylglucosamine + H2O <=> UDP-3-O-(3-hydroxytetradecanoyl)-D-glucosamine + Acetate (R04587, EC 3.5.1.108). Catalysed by UDP-3-O-[3-hydroxymyristoyl] N-acetylglucosamine deacetylase: lpxC (KIH87_15520).
3) UDP-3-O-(3-hydroxytetradecanoyl)-D-glucosamine => UDP-2,3-bis(3-hydroxytetradecanoyl)glucosamine. UDP-3-O-(3-hydroxytetradecanoyl)-D-glucosamine + (3R)-3-Hydroxytetradecanoyl-[acyl-carrier protein] <=> UDP-2,3-bis(3-hydroxytetradecanoyl)glucosamine + Acyl-carrier protein (R04550, EC 2.3.1.191). Catalysed by UDP-3-O-[3-hydroxymyristoyl] glucosamine N-acyltransferase: lpxD (KIH87_04980).
4) UDP-2,3-bis(3-hydroxytetradecanoyl)glucosamine => Lipid X. UDP-2,3-bis(3-hydroxytetradecanoyl)glucosamine + H2O <=> UMP + Lipid X (R04549, EC 3.6.1.54). Catalysed by UDP-2,3-diacylglucosamine hydrolase: lpxH (KIH87_06995).
5) UDP-2,3-bis(3-hydroxytetradecanoyl)glucosamine + Lipid X => Lipid A disaccharide. UDP-2,3-bis(3-hydroxytetradecanoyl)glucosamine + Lipid X <=> UDP + Lipid A disaccharide (R04606, EC 2.4.1.182). Catalysed by lipid-A-disaccharide synthase: lpxB (KIH87_04995).
6) Lipid A disaccharide => 2,3,2'3'-Tetrakis(3-hydroxytetradecanoyl)-D-glucosaminyl-1,6-beta-D-glucosamine 1,4'-bisphosphate. ATP + Lipid A disaccharide <=> ADP + 2,3,2'3'-Tetrakis(3-hydroxytetradecanoyl)-D-glucosaminyl-1,6-beta-D-glucosamine 1,4'-bisphosphate (R04657, EC 2.7.1.130). Catalysed by tetraacyldisaccharide 4'-kinase: KIH87_09370.
7) 2,3,2'3'-Tetrakis(3-hydroxytetradecanoyl)-D-glucosaminyl-1,6-beta-D-glucosamine 1,4'-bisphosphate => 3-Deoxy-D-manno-octulosonyl-lipid IV(A). 2,3,2'3'-Tetrakis(3-hydroxytetradecanoyl)-D-glucosaminyl-1,6-beta-D-glucosamine 1,4'-bisphosphate + CMP-3-deoxy-D-manno-octulosonate <=> 3-Deoxy-D-manno-octulosonyl-lipid IV(A) + CMP (R04658, EC 2.4.99.12). Catalysed by 3-deoxy-D-manno-octulosonic-acid transferase: waaA (KIH87_00300).
8) 3-Deoxy-D-manno-octulosonyl-lipid IV(A) => KDO2-lipid IVA. 3-Deoxy-D-manno-octulosonyl-lipid IV(A) + CMP-3-deoxy-D-manno-octulosonate <=> KDO2-lipid IVA + CMP (R05074, EC 2.4.99.13). Catalysed by 3-deoxy-D-manno-octulosonic-acid transferase: waaA.
9) KDO2-lipid IVA => Lauroyl-KDO2-lipid IV(A). Dodecanoyl-[acyl-carrier protein] + KDO2-lipid IVA <=> Lauroyl-KDO2-lipid IV(A) + Acyl-carrier protein (R05146, EC 2.3.1.241). Catalysed by Kdo2-lipid IVA lauroyltransferase/acyltransferase: KIH87_02570, lpxL (KIH87_13230).
10) Lauroyl-KDO2-lipid IV(A) => KDO2-lipid A. Reaction R05075. No gene is listed for this step.

## Further reactions
1-Dephospho-KDO2-lipid A => 1-PEtN-KDO2-lipid A. Phosphatidylethanolamine + 1-Dephospho-KDO2-lipid A <=> Diacylglycerol + 1-PEtN-KDO2-lipid A (R12202, EC 2.7.8.43). Catalysed by lipid A ethanolaminephosphotransferase: KIH87_02870.
KDO2-lipid A => KDO2-lipid A 1-(2-aminoethyl diphosphate). Phosphatidylethanolamine + KDO2-lipid A <=> Diacylglycerol + KDO2-lipid A 1-(2-aminoethyl diphosphate) (R11555, EC 2.7.8.43). Catalysed by lipid A ethanolaminephosphotransferase: KIH87_02870.
KDO2-lipid A 1-(2-aminoethyl diphosphate) => KDO2-lipid A 1,4'-bis(2-aminoethyl diphosphate). Phosphatidylethanolamine + KDO2-lipid A 1-(2-aminoethyl diphosphate) <=> Diacylglycerol + KDO2-lipid A 1,4'-bis(2-aminoethyl diphosphate) (R11557, EC 2.7.8.43). Catalysed by lipid A ethanolaminephosphotransferase: KIH87_02870.
Octadecanoyl-[acyl-carrier protein] + H. pylori KDO2-lipid IVA <=> Stearoyl-KDO2-lipid IVA + Acyl-carrier protein (R12193, EC 2.3.1.-). Catalysed by Kdo2-lipid IVA lauroyltransferase/acyltransferase: KIH87_02570, lpxL.
3-Deoxy-D-manno-octulosonyl-lipid IV(A) + CMP-3-deoxy-D-manno-octulosonate <=> Di[3-deoxy-D-manno-octulosonyl]-lipid IV(A) + CMP (R06285, EC 2.4.99.13). Catalysed by 3-deoxy-D-manno-octulosonic-acid transferase: waaA.

## Other genes on the map
KIH87_00305: glycosyltransferase family 9 protein [K02841; EC 2.4.99.23]

## Compounds on the reference map, across all species
UDP-N-acetyl-alpha-D-glucosamine; Acyl-carrier protein; 3-Deoxy-D-manno-octulosonate; Octadecanoyl-[acyl-carrier protein]; CMP-3-deoxy-D-manno-octulosonate; UDP-2,3-bis(3-hydroxytetradecanoyl)glucosamine; UDP-3-O-(3-hydroxytetradecanoyl)-N-acetylglucosamine; Lipid X; 2,3,2'3'-Tetrakis(3-hydroxytetradecanoyl)-D-glucosaminyl-1,6-beta-D-glucosamine 1,4'-bisphosphate; Lipid A disaccharide; Dodecanoyl-[acyl-carrier protein]; Tetradecanoyl-[acp]; UDP-3-O-(3-hydroxytetradecanoyl)-D-glucosamine; 3-Deoxy-D-manno-octulosonyl-lipid IV(A); KDO2-lipid IVA; KDO2-lipid A; Lauroyl-KDO2-lipid IV(A); ADP-L-glycero-beta-D-manno-heptose; Undecaprenyl phosphate alpha-L-Ara4N; 4-O-Phospho-alpha-Kdo-(2->6)-lipid IVA; Lipid IIA; alpha-Kdo-(2->4)-alpha-Kdo-(2->6)-[4-P-L-Ara4N]-lipid A; (9Z)-Hexadec-9-enoyl-KDO2-lipid IV(A); KDO2-lipid A 1-diphosphate; PEtN-KDO2-lipid A; KDO2-lipid A 1-(2-aminoethyl diphosphate); KDO2-lipid A 1,4'-bis(2-aminoethyl diphosphate); Lipid IVB; Deacyl-lipid IVB; Deacyl-lipid IVA; H. pylori KDO2-lipid A; Palmitoleoyl-myristoyl-KDO2-lipid A; 3'-O-Deacylated KDO2-lipid A; C16-KDO2-lipid A; 1-Dephospho-KDO2-lipid A; 1-PEtN-KDO2-lipid A; 1-PEtN-KDO-lipid A; 4'-Dephosphorylated 1-PEtN-KDO-lipid A; H. pylori KDO-lipid A; Stearoyl-KDO2-lipid IVA; Lipid IIB; (S)-2-Hydroxymyristate-modified lipid A; H. pylori KDO2-lipid IVA

## Related pathways
Amino sugar and nucleotide sugar metabolism; Biosynthesis of various nucleotide sugars
